L-lysine biosynthesis via DAP pathway in Taishania pollutisoli

Class: Amino-acid biosynthesis. Proteins placed by automatic annotation (unreviewed entries).

Sub-pathway: (S)-tetrahydrodipicolinate from L-aspartate
Step 1 of 4: aspartate kinase (EC 2.7.2.4). Genes: H9Y05_15685 (A0A8J6PGG9), H9Y05_03495 (A0A8J6U1T3)
  L-aspartate + ATP = 4-phospho-L-aspartate + ADP [RHEA:23776]
Step 2 of 4: aspartate-semialdehyde dehydrogenase (EC 1.2.1.11). Genes: asd (H9Y05_07130, A0A8J6TXA6)
  L-aspartate 4-semialdehyde + phosphate + NADP(+) = 4-phospho-L-aspartate + NADPH + H(+) [RHEA:24284]
Step 3 of 4: 4-hydroxy-tetrahydrodipicolinate synthase (EC 4.3.3.7). Genes: dapA (H9Y05_12180, A0A8J6TXZ7)
  L-aspartate 4-semialdehyde + pyruvate = (2S,4S)-4-hydroxy-2,3,4,5-tetrahydrodipicolinate + H2O + H(+) [RHEA:34171]
Step 4 of 4: 4-hydroxy-tetrahydrodipicolinate reductase (EC 1.17.1.8). Genes: dapB (H9Y05_09315, A0A8J6TTD4)
  (S)-2,3,4,5-tetrahydrodipicolinate + NAD(+) + H2O = (2S,4S)-4-hydroxy-2,3,4,5-tetrahydrodipicolinate + NADH + H(+) [RHEA:35323]
  (S)-2,3,4,5-tetrahydrodipicolinate + NADP(+) + H2O = (2S,4S)-4-hydroxy-2,3,4,5-tetrahydrodipicolinate + NADPH + H(+) [RHEA:35331]

Sub-pathway: DL-2,6-diaminopimelate from LL-2,6-diaminopimelate
Step 1 of 1: diaminopimelate epimerase (EC 5.1.1.7). Genes: dapF (H9Y05_14865, A0A8J6PLA5)
  (2S,6S)-2,6-diaminopimelate = meso-2,6-diaminopimelate [RHEA:15393]

Sub-pathway: L-lysine from DL-2,6-diaminopimelate
Step 1 of 1: diaminopimelate decarboxylase (EC 4.1.1.20). Genes: lysA (H9Y05_15690, A0A8J6PLL0)
  meso-2,6-diaminopimelate + H(+) = L-lysine + CO2 [RHEA:15101]
